Path2Models BMID000000141656: Polyketide sugar unit biosynthesis
Organism: Thermococcus sp. AM4
4 reactions and 10 genes.
The model assigns no subsystems; reactions are grouped by the KEGG pathway of their KEGG reaction, so a group may be only a fragment of its pathway. Arrows are two-way because the pipeline did not curate directions.

- H(+) + dTDP-4-dehydro-6-deoxy-L-mannose(2-) + NADPH ⇌ NADP(+) + dTDP-6-deoxy-beta-L-mannose in the intracellular. dTDP-6-deoxy-L-talose:NADP+ 4-oxidoreductase (EC 1.1.1.133, 1.1.1.134), encoded by rfbD [TAM4_308] or MetaCyc_GJBA_1580_MONOMER.
- dTDP-4-dehydro-6-deoxy-L-mannose(2-) ⇌ dTDP-4-dehydro-6-deoxy-alpha-D-glucose in the intracellular. dTDP-4-dehydro-6-deoxy-D-glucose 3,5-epimerase (EC 5.1.3.13), encoded by rfbC [TAM4_26] or MetaCyc_GJBA_1579_MONOMER.
- H2O + dTDP-4-dehydro-6-deoxy-alpha-D-glucose ⇌ dTDP-alpha-D-glucose in the intracellular. dTDPglucose 4,6-hydro-lyase (EC 4.2.1.46), encoded by rfbB [TAM4_102] or MetaCyc_GJBA_1578_MONOMER.
- H(+) + diphosphate(3-) + dTDP-alpha-D-glucose ⇌ H(+) + dTTP(3-) + alpha-D-glucose 1-phosphate(2-) in the intracellular. dTTP:alpha-D-glucose-1-phosphate thymidylyltransferase (EC 2.7.7.24, 2.7.7.33), encoded by TAM4_RS07970 [TAM4_181] or TAM4_RS07900 [TAM4_299] or MetaCyc_GJBA_1577_MONOMER or MetaCyc_GJBA_1591_MONOMER.

Genes: rfbD, MetaCyc_GJBA_1580_MONOMER, rfbC, MetaCyc_GJBA_1579_MONOMER, rfbB, MetaCyc_GJBA_1578_MONOMER, TAM4_RS07970, TAM4_RS07900, MetaCyc_GJBA_1577_MONOMER, MetaCyc_GJBA_1591_MONOMER